A KEGG organism pathway
Organism: Tremella mesenterica (Eukaryotes > Fungi > Basidiomycetes > Tremellomycetes)
The steps and any description are KEGG's general ones. This genome's genes are matched to them by orthology.

Interactions and regulation (reference wiring, genes placed by orthology)
3',5'-Cyclic AMP activates TREMEDRAFT_13278 [PKA]/TREMEDRAFT_73469 [PKA].
TREMEDRAFT_59681 [GNB1] activates TREMEDRAFT_44655 [RHOA].

Genes
TREMEDRAFT_59681: G-protein beta subunit GPB1 [K04536]
TREMEDRAFT_13278: hypothetical protein [K04345; EC 2.7.11.11]
TREMEDRAFT_73469: hypothetical protein [K04345; EC 2.7.11.11]
TREMEDRAFT_29280: hypothetical protein [K04630]
TREMEDRAFT_71334: G-protein alpha subunit [K04630]
TREMEDRAFT_44655: hypothetical protein [K04513]
TREMEDRAFT_31343: hypothetical protein [K07297]
TREMEDRAFT_45647: hypothetical protein [K07297]

The pathway described above: Hormone signaling - Tremella mesenterica
KEGG pathway tms04081
Class: Environmental Information Processing > Signaling molecules and interaction
